Organism: Vigna angularis
Source: PlantRegMap
Method: promoter motif matches that lie in conserved elements or pass the FunTFBS conservation filter

Targets with a functional binding site (FunTFBS) (37):
Vang0011ss00110, Vang0021ss02760, Vang0027ss00050, Vang0027ss00060, Vang0027ss00130, Vang0029ss00570, Vang0159s00130, Vang0176s00330, Vang0184s00250, Vang0196s00210, Vang0293s00080, Vang03g06500, Vang03g07010, Vang03g12530, Vang04g02840, Vang04g09400, Vang04g10510, Vang04g11050, Vang04g13820, Vang04g16830, Vang05g04910, Vang05g06390, Vang06g04950, Vang06g07550, Vang06g15010,
Vang06g18230, Vang0717s00020, Vang07g05090, Vang08g03730, Vang08g03890, Vang0902s00010, Vang10g07300, Vang11g04530, Vang11g04800, Vang11g09310, Vang11g11320, Vang1340s00010

Targets with a motif in a conserved element (314):
Vang0250s00140, Vang0021ss02510, Vang06g14640, Vang0069ss01920, Vang04g01890, Vang0771s00020, Vang11g07920, Vang10g02780, Vang01g02930, Vang06g25220, Vang0291s00150, Vang0041s00270, Vang08g03060, Vang06g09870, Vang05g04040, Vang0841s00020, Vang06g12010, Vang03g09470, Vang0217s00090, Vang0268s00260, Vang01g18260, Vang03g10870, Vang0121s00340, Vang09g00740, Vang07g01350,
Vang0216s00270, Vang07g03030, Vang0065s00240, Vang0022ss02680, Vang0980s00020, Vang07g06980, Vang0076s00590, Vang06g19880, Vang0255s00210, Vang06g04770, Vang04g12600, Vang0010ss02080, Vang02g08570, Vang06g25600, Vang05g05570, Vang0900s00040, Vang0968s00050, Vang0032ss02200, Vang06g19630, Vang0017s00360, Vang07g07340, Vang0021ss01940, Vang1053s00020, Vang0483s00030, Vang06g00760,
Vang10g04600, Vang0058ss00130, Vang04g17300, Vang11g14370, Vang0058ss00790, Vang0032ss01650, Vang10g03590, Vang02g14430, Vang04g04630, Vang04g07450, Vang05g04090, Vang06g00520, Vang0064ss00670, Vang01g01000, Vang0216s00030, Vang03g05380, Vang05g10220, Vang0021ss00560, Vang05g03340, Vang0126s00330, Vang06g01610, Vang07g08350, Vang0335s00080, Vang0750s00040, Vang0404s00100,
Vang04g04650, Vang05g08900, Vang06g25000, Vang06g12150, Vang0789s00030, Vang03g05060, Vang0566s00030, Vang06g23740, Vang08g00040, Vang08g02260, Vang03g05520, Vang0022ss04550, Vang05g02030, Vang11g07560, Vang03g06200, Vang0017s00950, Vang11g11120, Vang04g02210, Vang04g13690, Vang0041ss00480, Vang05g02000, Vang02g04680, Vang06g11560, Vang03g02220, Vang0082s00390,
Vang02g04450, Vang0057ss01850, Vang06g02240, Vang06g11960, Vang0038s00020, Vang11g14890, Vang0004ss00900, Vang0039ss01500, Vang0968s00010, Vang06g18030, Vang0052ss00220, Vang05g06620, Vang02g03620, Vang03g12980, Vang01g16590, Vang0254s00070, Vang06g21780, Vang0173s00150, Vang11g14930, Vang11g18030, Vang0745s00010, Vang0033ss00980, Vang0005s01610, Vang11g15170, Vang0175s00010,
Vang03g16490, Vang11g04930, Vang06g24060, Vang0057ss00020, Vang11g13510, Vang04g03800, Vang11g14120, Vang05g01590, Vang11g09590, Vang0172s00360, Vang01g12650, Vang11g17180, Vang0026ss00490, Vang05g08570, Vang01g07690, Vang0057ss00690, Vang03g07500, Vang11g12430, Vang02g00010, Vang11g13890, Vang11g14750, Vang07g01760, Vang0346s00100, Vang11g11330, Vang11g17010,
Vang11g11490, Vang0179s00020, Vang03g14200, Vang01g18180, Vang07g01090, Vang01g00400, Vang05g03610, Vang0272s00100, Vang02g04290, Vang0062ss00660, Vang0254s00280, Vang01g08870, Vang05g07940, Vang06g24790, Vang03g06150, Vang03g04660, Vang0407s00070, Vang03g01790, Vang08g04200, Vang05g03270, Vang10g00800, Vang06g07300, Vang05g09110, Vang10g01370, Vang0569s00020,
Vang05g09130, Vang11g02030, Vang06g22240, Vang07g04970, Vang0278s00150, Vang03g01330, Vang03g06620, Vang01g05790, Vang0069ss00630, Vang06g09170, Vang11g11950, Vang0304s00120, Vang01g06290, Vang06g14740, Vang04g00270, Vang0045ss00160, Vang04g08760, Vang0032ss01450, Vang09g09170, Vang0372s00150, Vang0017s00920, Vang04g08100, Vang0063ss00250, Vang06g01120, Vang0155s00270,
Vang04g05330, Vang06g26120, Vang0335s00060, Vang05g05220, Vang05g03110, Vang0038s00730, Vang04g06910, Vang06g24550, Vang04g08710, Vang04g04580, Vang11g18160, Vang07g08420, Vang0022ss03140, Vang08g00910, Vang07g01540, Vang11g08500, Vang05g05140, Vang0575s00010, Vang11g16060, Vang11g01860, Vang01g19030, Vang0021ss00060, Vang08g04160, Vang0076s00270, Vang0254s00270,
Vang0134s00090, Vang04g15680, Vang03g11080, Vang03g05070, Vang07g07390, Vang11g06050, Vang09g05540, Vang06g25110, Vang0134s00310, Vang0017s00960, Vang0197s00200, Vang04g04950, Vang0159s00150, Vang0084s00090, Vang0309s00170, Vang0319s00050, Vang01g08380, Vang0393s00070, Vang05g02850, Vang06g16910, Vang0137s00120, Vang01g05220, Vang04g02400, Vang0017s01070, Vang0198s00150,
Vang0196s00120, Vang02g06070, Vang07g04330, Vang03g16630, Vang07g00650, Vang07g06710, Vang09g01730, Vang05g05850, Vang03g10790, Vang04g09560, Vang0062ss00190, Vang03g03000, Vang01g01040, Vang03g03530, Vang11g04730, Vang0364s00160, Vang06g00230, Vang06g20550, Vang0530s00060, Vang0069ss00740, Vang0156s00290, Vang0017s00590, Vang07g05460, Vang11g09060, Vang06g03980,
Vang0039ss01760, Vang01g03810, Vang03g10110, Vang03g02950, Vang07g01290, Vang06g08960, Vang01g18220, Vang10g02350, Vang0831s00020, Vang04g02130, Vang03g02510, Vang07g03250, Vang11g09120, Vang11g09480, Vang06g01270, Vang0057ss01770, Vang06g12140, Vang0032ss02450, Vang11g13640, Vang09g00820, Vang09g00360, Vang01g08500, Vang03g05590, Vang0172s00060, Vang02g01800,
Vang01g08740, Vang03g13560, Vang11g17820, Vang0039ss00140, Vang0005s00230, Vang11g05140, Vang06g04300, Vang09g04920, Vang06g06480, Vang0678s00060, Vang06g05790, Vang0633s00010, Vang0017s00010, Vang05g09780

Regulon: Vang0022ss02460 targets
